Trehalose biosynthesis in Nocardiopsis flavescens

Class: Glycan biosynthesis. Proteins placed by automatic annotation (unreviewed entries).

Member: trehalose-phosphatase (EC 3.1.3.12). Genes: SAMN05421803_103440 (A0A1M6GJZ6)
  alpha,alpha-trehalose 6-phosphate + H2O = alpha,alpha-trehalose + phosphate [RHEA:23420]
Other members. Genes: SAMN05421803_101369 (A0A1M6BIJ4)
